Pyridoxine 5'-phosphate biosynthesis in Aureibaculum marinum

Class: Cofactor biosynthesis. Proteins placed by automatic annotation (unreviewed entries).

Sub-pathway: pyridoxine 5'-phosphate from D-erythrose 4-phosphate
Step 3 of 5: phosphoserine transaminase (EC 2.6.1.52). Genes: serC (EGM88_13770, A0A3N4NFE1)
  4-(phosphooxy)-L-threonine + 2-oxoglutarate = (R)-3-hydroxy-2-oxo-4-phosphooxybutanoate + L-glutamate [RHEA:16573]
  O-phospho-L-serine + 2-oxoglutarate = 3-phosphooxypyruvate + L-glutamate [RHEA:14329]
Step 5 of 5: pyridoxine 5'-phosphate synthase (EC 2.6.99.2). Genes: pdxJ (EGM88_04310, A0A3N4P3B3)
  3-amino-2-oxopropyl phosphate + 1-deoxy-D-xylulose 5-phosphate = pyridoxine 5'-phosphate + phosphate + 2 H2O + H(+) [RHEA:15265]
